Activation of PKB

Organism: Rattus norvegicus
Source: Reactome R-RNO-165158; GO: positive regulation of phosphatidylinositol 3-kinase/protein kinase B signal transduction (GO:0051897)

Inferred computationally, by protein orthology, from the curated human pathway; names of forms and residue numbers follow that pathway's proteins.

References, PMID: 15784165, 8978681, 8645147, 9395488, 9079675, 10421571

Parent pathway: PI3K Cascade

Steps in order:

Step 1. PDPK1 binds PIP3
PIP3 + PDPK1 -> PDPK1:PIP3
Location: plasma membrane
Where:
  PIP3 = 1-phosphatidyl-1D-myo-inositol 3,4,5-trisphosphate(7-)
  PDPK1:PIP3 = complex of PIP3, PDPK1
References, PMID: 9637919, 9895304
Follows, from another pathway: PI3K-containing complexes phosphorylate PIP2 to PIP3 (in PI3K Cascade)
Next: step 3

Step 2. AKT2 binds PIP3
PIP3 [plasma membrane] + AKT2:THEM4,TRIB3 [cytosol] -> AKT2:PIP3 [plasma membrane] + THEM4,TRIB3 [cytosol]
Where:
  AKT2:THEM4,TRIB3 = complex of Akt2, THEM4,TRIB3
  THEM4,TRIB3 = any of THEM4, TRIB3
  AKT2:PIP3 = complex of Akt2, PIP3
References, PMID: 9445477, 9679957, 8645147, 12791994, 11598301
Follows, from another pathway: PI3K-containing complexes phosphorylate PIP2 to PIP3 (in PI3K Cascade)
Next: step 3

Step 3. PDPK1 phosphorylates AKT2
2 ATP [cytosol] + AKT2:PIP3 [plasma membrane] -> p-T309,S474-AKT2:PIP3 [plasma membrane] + 2 ADP [cytosol]
Enzyme or catalyst: PDPK1:PIP3 [plasma membrane], protein serine/threonine kinase activity (EC 2.7.11.-)
Where:
  p-T309,S474-AKT2:PIP3 = complex of PIP3, Phospho-Akt2
  Phospho-Akt2: with O-phospho-L-threonine at 309, O-phospho-L-serine at 474
References, PMID: 9094314, 15890450, 9228007

Genes (4): Akt2, Pdpk1, Them4, Trib3